L-glutamate biosynthesis via GLT pathway in Paracoccidioides lutzii

Class: Amino-acid biosynthesis. Proteins placed by automatic annotation (unreviewed entries).

Sub-pathway: L-glutamate from 2-oxoglutarate and L-glutamine (NAD(+) route)
Step 1 of 1: glutamate synthase (NADH) (EC 1.4.1.14). Genes: PAAG_12483 (A0A0A2V3X1)
  2 L-glutamate + NAD(+) = L-glutamine + 2-oxoglutarate + NADH + H(+) [RHEA:13753]
